Glycine, serine and threonine metabolism - Sulfitobacter sp. SK012
KEGG pathway sulz00260
Organism: Sulfitobacter sp. SK012 (Prokaryotes > Bacteria > Alphaproteobacteria > Sulfitobacter)
Projected from a reference pathway through KEGG orthologs, so not all of it need apply to this organism.
Class: Metabolism > Amino acid metabolism

Serine is derived from 3-phospho-D-glycerate, an intermediate of glycolysis, and glycine is derived from serine. Threonine is an essential amino acid, which animals cannot synthesize. In bacteria and plants, threonine is derived from aspartate.

Serine biosynthesis, glycerate-3P => serine (module M00020, complete in this genome)
1. 3-Phospho-D-glycerate <=> 3-Phosphonooxypyruvate. 3-Phospho-D-glycerate + NAD+ <=> 3-Phosphonooxypyruvate + NADH + H+ (R01513, EC 1.1.1.95). Catalysed by D-3-phosphoglycerate dehydrogenase / 2-oxoglutarate reductase: C1J03_00910, C1J03_06100, C1J03_23220.
2. 3-Phosphonooxypyruvate <=> O-Phospho-L-serine. O-Phospho-L-serine + 2-Oxoglutarate <=> 3-Phosphonooxypyruvate + L-Glutamate (R04173, EC 2.6.1.52). Catalysed by phosphoserine aminotransferase: C1J03_23215.
3. O-Phospho-L-serine => L-Serine. O-Phospho-L-serine + H2O <=> L-Serine + Orthophosphate (R00582, EC 3.1.3.3). Catalysed by phosphoserine phosphatase: serB (C1J03_23145).

Betaine biosynthesis, choline => betaine (module M00555, complete in this genome)
1. Choline => Betaine aldehyde. Choline + Acceptor <=> Betaine aldehyde + Reduced acceptor (R01025, EC 1.1.99.1). Catalysed by choline dehydrogenase: betA (C1J03_16585).
2. Betaine aldehyde => Betaine. Betaine aldehyde + NAD+ + H2O <=> Betaine + NADH + 2 H+ (R02565, EC 1.2.1.8). Catalysed by betaine-aldehyde dehydrogenase: C1J03_22850, C1J03_16590. Alternatively: Betaine aldehyde + NADP+ + H2O <=> Betaine + NADPH + 2 H+ (R02566, EC 1.2.1.8). Catalysed by betaine-aldehyde dehydrogenase: C1J03_22850, C1J03_16590.

Glycine cleavage system (module M00621, complete in this genome)
1. Glycine + Lipoylprotein <=> [Protein]-S8-aminomethyldihydrolipoyllysine + CO2 (R03425, EC 1.4.4.2). Catalysed by glycine cleavage system P protein (glycine dehydrogenase): gcvP (C1J03_01225).
2. [Protein]-S8-aminomethyldihydrolipoyllysine + Tetrahydrofolate <=> Dihydrolipoylprotein + 5,10-Methylenetetrahydrofolate + Ammonia (R04125, EC 2.1.2.10). Catalysed by glycine cleavage system T protein (aminomethyltransferase): C1J03_14670, C1J03_14625, gcvT (C1J03_01215).
3. Dihydrolipoylprotein => Lipoylprotein. Dihydrolipoylprotein + NAD+ <=> Lipoylprotein + NADH + H+ (R03815, EC 1.8.1.4). Catalysed by dihydrolipoyl dehydrogenase: lpdA (C1J03_07160), lpdA (C1J03_24350), lpdA (C1J03_13890), lpdA (C1J03_18255).
4. From the substrate of step 2: Glycine + Tetrahydrofolate => Ammonia + 5,10-Methylenetetrahydrofolate. Glycine + Tetrahydrofolate + NAD+ <=> 5,10-Methylenetetrahydrofolate + Ammonia + CO2 + NADH + H+ (R01221, EC 1.4.1.27). Catalysed by glycine cleavage system P protein (glycine dehydrogenase): gcvP; dihydrolipoyl dehydrogenase: lpdA; glycine cleavage system T protein (aminomethyltransferase): C1J03_14670, C1J03_14625, gcvT; glycine cleavage system H protein: gcvH (C1J03_20210), gcvH (C1J03_01220).

Threonine biosynthesis, aspartate => homoserine => threonine (module M00018, partly present)
1. L-Aspartate => 4-Phospho-L-aspartate. ATP + L-Aspartate <=> ADP + 4-Phospho-L-aspartate (R00480, EC 2.7.2.4). Catalysed by aspartate kinase: C1J03_06700.
2. 4-Phospho-L-aspartate => L-Aspartate 4-semialdehyde. L-Aspartate 4-semialdehyde + Orthophosphate + NADP+ <=> 4-Phospho-L-aspartate + NADPH + H+ (R02291, EC 1.2.1.11). Catalysed by aspartate-semialdehyde dehydrogenase: C1J03_01760.
3. L-Aspartate 4-semialdehyde <=> L-Homoserine. L-Homoserine + NAD+ <=> L-Aspartate 4-semialdehyde + NADH + H+ (R01773, EC 1.1.1.3). Catalysed by homoserine dehydrogenase: C1J03_07800. Alternatively: L-Homoserine + NADP+ <=> L-Aspartate 4-semialdehyde + NADPH + H+ (R01775, EC 1.1.1.3). Catalysed by homoserine dehydrogenase: C1J03_07800.
4. L-Homoserine => O-Phospho-L-homoserine. Reaction R01771. No gene is listed for this step.
5. O-Phospho-L-homoserine => L-Threonine. O-Phospho-L-homoserine + H2O <=> L-Threonine + Orthophosphate (R01466, EC 4.2.3.1). Catalysed by threonine synthase: C1J03_06605.

Betaine degradation, bacteria, betaine => pyruvate (module M00975, partly present)
1. Betaine => N,N-Dimethylglycine. Reaction R13016. No gene is listed for this step.
2. N,N-Dimethylglycine => Sarcosine. N,N-Dimethylglycine + Tetrahydrofolate + Electron-transferring flavoprotein <=> Sarcosine + 5,10-Methylenetetrahydrofolate + Reduced electron-transferring flavoprotein (R01565, EC 1.5.8.4). Catalysed by dimethylglycine dehydrogenase: C1J03_12000, C1J03_24870, C1J03_02070, C1J03_02180, C1J03_12980, C1J03_12985, C1J03_18530.
3. Sarcosine => Glycine. Sarcosine + H2O + Oxygen <=> Glycine + Formaldehyde + Hydrogen peroxide (R00610, EC 1.5.3.1). Catalysed by sarcosine oxidase, subunit alpha: C1J03_15500; sarcosine oxidase, subunit beta: C1J03_15515; sarcosine oxidase, subunit delta: C1J03_15505; sarcosine oxidase, subunit gamma: C1J03_15495. Alternatively: Sarcosine + Tetrahydrofolate + Oxygen <=> Glycine + 5,10-Methylenetetrahydrofolate + Hydrogen peroxide (R12967, EC 1.5.3.24). Catalysed by sarcosine oxidase, subunit alpha: C1J03_15500; sarcosine oxidase, subunit beta: C1J03_15515; sarcosine oxidase, subunit delta: C1J03_15505; sarcosine oxidase, subunit gamma: C1J03_15495.
4. Glycine <=> L-Serine. 5,10-Methylenetetrahydrofolate + Glycine + H2O <=> Tetrahydrofolate + L-Serine (R00945, EC 2.1.2.1). Catalysed by glycine hydroxymethyltransferase: glyA (C1J03_04700).
5. L-Serine => Pyruvate. L-Serine <=> Pyruvate + Ammonia (R00220, EC 4.3.1.17, 4.3.1.19). Catalysed by L-serine dehydratase: C1J03_16105; threonine dehydratase: C1J03_00475, C1J03_04995, C1J03_20950.

Ectoine degradation, ectoine => aspartate (module M00919, partly present)
1. Ectoine => N(alpha)-Acetyl-L-2,4-diaminobutyrate. Ectoine + H2O <=> N(alpha)-Acetyl-L-2,4-diaminobutyrate (R09800, EC 3.5.4.44). Catalysed by ectoine hydrolase: C1J03_19360.
2. N(alpha)-Acetyl-L-2,4-diaminobutyrate => L-2,4-Diaminobutanoate. Reaction R09801. No gene is listed for this step.
3. L-2,4-Diaminobutanoate => L-Aspartate 4-semialdehyde. L-Glutamate + L-Aspartate 4-semialdehyde <=> 2-Oxoglutarate + L-2,4-Diaminobutanoate (R06977, EC 2.6.1.76). Catalysed by L-2,4-diaminobutyrate transaminase: C1J03_19365.
4. L-Aspartate 4-semialdehyde => L-Aspartate. Reaction R09805. No gene is listed for this step.

Further reactions
5-Hydroxyectoine <=> (2S,3S)-2-Acetamido-3-hydroxy-4-aminobutyrate. 5-Hydroxyectoine + H2O <=> (2S,3S)-2-Acetamido-3-hydroxy-4-aminobutyrate (R13638, EC 3.5.4.44). Catalysed by ectoine hydrolase: C1J03_19360.
L-Threonine <=> Glycine. L-Threonine <=> Glycine + Acetaldehyde (R00751, EC 4.1.2.48). Catalysed by threonine aldolase: C1J03_04475.
Glycine <=> L-2-Amino-3-oxobutanoic acid. Acetyl-CoA + Glycine <=> CoA + L-2-Amino-3-oxobutanoic acid (R00371, EC 2.3.1.29). Catalysed by glycine C-acetyltransferase: C1J03_23240.
Aminoacetone => Methylglyoxal. Aminoacetone + H2O + Oxygen <=> Methylglyoxal + Ammonia + Hydrogen peroxide (R02529, EC 1.4.3.4). Catalysed by monoamine oxidase: C1J03_22220.
Glycine <=> Glyoxylate. Glycine + 2-Oxoglutarate <=> Glyoxylate + L-Glutamate (R00372, EC 2.6.1.44). Catalysed by alanine-glyoxylate transaminase / serine-glyoxylate transaminase / serine-pyruvate transaminase: C1J03_07345.
Creatine => Sarcosine. Creatine + H2O <=> Sarcosine + Urea (R01566, EC 3.5.3.3). Catalysed by creatinase: C1J03_21620.
Glycine => 5-Aminolevulinate. Succinyl-CoA + Glycine <=> 5-Aminolevulinate + CoA + CO2 (R00830, EC 2.3.1.37). Catalysed by 5-aminolevulinate synthase: hemA (C1J03_15050), hemA (C1J03_13365).
Glycine <=> L-Allothreonine. L-Allothreonine <=> Glycine + Acetaldehyde (R06171, EC 4.1.2.48). Catalysed by threonine aldolase: C1J03_04475.
L-Threonine => 2-Oxobutanoate. L-Threonine <=> 2-Oxobutanoate + Ammonia (R00996, EC 4.3.1.19). Catalysed by threonine dehydratase: C1J03_00475, C1J03_04995, C1J03_20950.
L-Threonine => L-2-Amino-3-oxobutanoic acid. L-Threonine + NAD+ <=> L-2-Amino-3-oxobutanoic acid + NADH + H+ (R01465, EC 1.1.1.103). Catalysed by threonine 3-dehydrogenase: C1J03_23235.
L-Serine <=> Hydroxypyruvate. L-Serine + Pyruvate <=> Hydroxypyruvate + L-Alanine (R00585, EC 2.6.1.51). Catalysed by alanine-glyoxylate transaminase / serine-glyoxylate transaminase / serine-pyruvate transaminase: C1J03_07345.
L-Serine <=> Glycine. L-Serine + Glyoxylate <=> Hydroxypyruvate + Glycine (R00588, EC 2.6.1.45). Catalysed by alanine-glyoxylate transaminase / serine-glyoxylate transaminase / serine-pyruvate transaminase: C1J03_07345.
L-Serine => Phosphatidylserine. CDP-diacylglycerol + L-Serine <=> CMP + Phosphatidylserine (R01800, EC 2.7.8.8). Catalysed by CDP-diacylglycerol---serine O-phosphatidyltransferase: C1J03_19395, C1J03_09760.
L-Serine => L-Tryptophan. L-Serine + Indoleglycerol phosphate <=> L-Tryptophan + D-Glyceraldehyde 3-phosphate + H2O (R02722, EC 4.2.1.20). Catalysed by tryptophan synthase alpha chain: C1J03_05260; tryptophan synthase beta chain: trpB (C1J03_05200).
D-Glycerate <=> Hydroxypyruvate. D-Glycerate + NAD+ <=> Hydroxypyruvate + NADH + H+ (R01388, EC 1.1.1.81). Catalysed by glyoxylate/hydroxypyruvate reductase: C1J03_20325, C1J03_24260.
D-Glycerate <=> Hydroxypyruvate. D-Glycerate + NADP+ <=> Hydroxypyruvate + NADPH + H+ (R01392, EC 1.1.1.79, 1.1.1.81). Catalysed by glyoxylate/hydroxypyruvate reductase: C1J03_20325, C1J03_24260.
D-Glycerate => 2-Phospho-D-glycerate. D-Glycerate + ATP <=> 2-Phospho-D-glycerate + ADP (R08572, EC 2.7.1.165). Catalysed by glycerate 2-kinase: C1J03_02165.
2-Phospho-D-glycerate <=> 3-Phospho-D-glycerate (R01518, EC 5.4.2.12). Catalysed by 2,3-bisphosphoglycerate-independent phosphoglycerate mutase: C1J03_01610.

Modules complete in this genome
Serine biosynthesis, glycerate-3P => serine (M00020)
Betaine biosynthesis, choline => betaine (M00555)
Glycine cleavage system (M00621)
